EMBL GEMs Saccharomonospora cyanea NA 134: Transport, Outer Membrane Porin
Organism: Saccharomonospora cyanea NA 134
71 reactions and 2 genes.
The model file names no subsystems; reactions are grouped by the subsystem or pathway that their identifiers have in BiGG, VMH, KEGG or MetaCyc, so a group may be only a fragment of its pathway.

1. 3 hydroxyphenylacetic acid transport via diffusion extracellular to periplasm (3hoxpactex)
   3 Hydroxyphenylacetic acid [extracellular space] <-> 3 Hydroxyphenylacetic acid [periplasm]
   Genes: WP_005457280.1

2. 5-Dehydro-D-gluconate transport via diffusion (extracellular to periplasm) (5DGLCNtex)
   5-Dehydro-D-gluconate [extracellular space] <-> 5-Dehydro-D-gluconate [periplasm]

3. N-Acetyl-D-glucosamine transport via diffusion (extracellular to periplasm) (ACGAtex)
   N-Acetyl-D-glucosamine [extracellular space] <-> N-Acetyl-D-glucosamine [periplasm]

4. Acetate transport via diffusion (extracellular to periplasm) (ACtex)
   Acetate [extracellular space] <-> Acetate [periplasm]
   Genes: WP_005459639.1

5. Agmatine transport via diffusion (extracellular to periplasm) (AGMtex)
   Agmatine [extracellular space] <-> Agmatine [periplasm]

6. Alpha-ketoglutarate transport via diffusion (extracellular to periplasm) (AKGtex)
   2-Oxoglutarate [extracellular space] <-> 2-Oxoglutarate [periplasm]

7. GlcNAc-anhMurNAc transport via diffusion (extracellular to periplasm) (ANHGMtex)
   N-Acetyl-D-glucosamine(anhydrous)N-Acetylmuramic acid [extracellular space] <-> N-Acetyl-D-glucosamine(anhydrous)N-Acetylmuramic acid [periplasm]

8. Arsenite transport via diffusion (extracellular to periplasm) (ASO3tex)
   Arsenite [extracellular space] <-> Arsenite [periplasm]

9. Butanesulfonate transport via diffusion (extracellular to periplasm) (BUTSO3tex)
   Butanesulfonate [extracellular space] <-> Butanesulfonate [periplasm]
   Genes: WP_005459639.1

10. Butyrate transport via diffusion (extracellular to periplasm) (BUTtex)
   Butyrate (n-C4:0) [extracellular space] <-> Butyrate (n-C4:0) [periplasm]
   Genes: WP_005459639.1

11. Calcium (Ca+2) transport via diffusion (extracellular to periplasm) (CA2tex), EC 3.6.3.8
   Calcium [extracellular space] <-> Calcium [periplasm]
   Genes: WP_005459639.1

12. Cadmium (Cd+2) transport via diffusion (extracellular to periplasm) (CD2tex)
   Cadmium [extracellular space] <-> Cadmium [periplasm]
   Genes: WP_005459639.1

13. L-Cysteinylglycine transport via diffusion (extracellular to periplasm) (CGLYtex)
   Cys-Gly [extracellular space] <-> Cys-Gly [periplasm]

14. Choline transport via diffusion (extracellular to periplasm) (CHLtex)
   Choline [extracellular space] <-> Choline [periplasm]

15. Cellobiose transport transport via diffusion extracellular to periplasm (CLBtex)
   Cellobiose [extracellular space] <-> Cellobiose [periplasm]
   Genes: WP_005457280.1

16. Cellobiose transport via permease (CLBtpp)
   Cellobiose [periplasm] -> Cellobiose [cytosol]

17. Chloride (Cl-1) transport via diffusion (extracellular to periplasm) (CLtex)
   Chloride [extracellular space] <-> Chloride [periplasm]
   Genes: WP_005459639.1

18. CO2 transport via diffusion (extracellular to periplasm) (CO2tex)
   CO2 [extracellular space] <-> CO2 [periplasm]
   Genes: WP_005459639.1

19. Cobalt (Co+2) transport via diffusion (extracellular to periplasm) (COBALT2tex)
   Co2+ [extracellular space] <-> Co2+ [periplasm]
   Genes: WP_005459639.1

20. Copper (Cu+2) transport via diffusion (extracellular to periplasm) (CU2tex)
   Cu2+ [extracellular space] <-> Cu2+ [periplasm]
   Genes: WP_005459639.1

21. Copper (Cu+1) transport via diffusion (extracellular to periplasm) (CUtex)
   Cu+ [extracellular space] <-> Cu+ [periplasm]
   Genes: WP_005459639.1

22. D-arabinose transport via diffusion (extracellular to periplasm) (DARBtex)
   D Arabinose [extracellular space] <-> D Arabinose [periplasm]
   Genes: WP_005457280.1

23. Decanoate transport via diffusion (extracellular to periplasm) (DCAtex)
   Decanoate (n-C10:0) [extracellular space] <-> Decanoate (n-C10:0) [periplasm]

24. Ethanesulfonate transport via diffusion (extracellular to periplasm) (ETHSO3tex)
   Ethanesulfonate [extracellular space] <-> Ethanesulfonate [periplasm]
   Genes: WP_005459639.1

25. Ethanol transport via diffusion (extracellular to periplasm) (ETOHtex)
   Ethanol [extracellular space] <-> Ethanol [periplasm]
   Genes: WP_005459639.1

26. Iron (II) transport via diffusion (extracellular to periplasm) (FE2tex)
   Fe2+ [extracellular space] <-> Fe2+ [periplasm]
   Genes: WP_005459639.1

27. Iron (III) transport via diffusion (extracellular to periplasm) (FE3tex)
   Fe3+ [extracellular space] <-> Fe3+ [periplasm]
   Genes: WP_005459639.1

28. Formate transport via diffusion (extracellular to periplasm) (FORtex)
   Formate [extracellular space] <-> Formate [periplasm]
   Genes: WP_005459639.1

29. D-galacturonate transport via diffusion (extracellular to periplasm) (GALURtex)
   D-Galacturonate [extracellular space] <-> D-Galacturonate [periplasm]
   Genes: WP_005459639.1

30. D-glucuronat transport via diffusion (extracellular to periplasm) (GLCURtex)
   D-Glucuronate [extracellular space] <-> D-Glucuronate [periplasm]
   Genes: WP_005459639.1

31. L-glutamine transport via diffusion (extracellular to periplasm) (GLNtex)
   L-Glutamine [extracellular space] <-> L-Glutamine [periplasm]

32. Glycine betaine transport via diffusion (extracellular to periplasm) (GLYBtex)
   Glycine betaine [extracellular space] <-> Glycine betaine [periplasm]

33. Glycerol transport via diffusion (extracellular to periplasm) (GLYCtex)
   Glycerol [extracellular space] <-> Glycerol [periplasm]
   Genes: WP_005459639.1

34. H2O transport via diffusion (extracellular to periplasm) (H2Otex)
   H2O [extracellular space] <-> H2O [periplasm]
   Genes: WP_005459639.1 (can also be spontaneous)

35. Hydrogen transport via diffusion (extracellular to periplasm) (H2tex)
   H2 [extracellular space] <-> H2 [periplasm]
   Genes: WP_005459639.1

36. Mercury (Hg+2) transport via diffusion (extracellular to periplasm) (HG2tex)
   Hg2+ [extracellular space] <-> Hg2+ [periplasm]

37. L-histidine transport via diffusion (extracellular to periplasm) (HIStex)
   L-Histidine [extracellular space] <-> L-Histidine [periplasm]

38. 3-(3-hydroxyphenyl)propionate transport via diffusion (extracellular to periplasm) (HPPPNtex)
   3-(3-hydroxy-phenyl)propionate [extracellular space] <-> 3-(3-hydroxy-phenyl)propionate [periplasm]

39. Proton transport via diffusion (extracellular to periplasm) (Htex)
   H+ [extracellular space] <-> H+ [periplasm]
   Genes: WP_005459639.1

40. Hypoxanthine transport via diffusion (extracellular to periplasm) (HYXNtex)
   Hypoxanthine [extracellular space] <-> Hypoxanthine [periplasm]
   Genes: WP_005459639.1

41. Citrate transport via diffusion extracellular to periplasm (ICITtex)
   Isocitrate [extracellular space] <-> Isocitrate [periplasm]

42. L-idonate transport via diffusion (extracellular to periplasm) (IDONtex)
   L-Idonate [extracellular space] <-> L-Idonate [periplasm]

43. L-isoleucine transport via diffusion (extracellular to periplasm) (ILEtex)
   L-Isoleucine [extracellular space] <-> L-Isoleucine [periplasm]
   Genes: WP_005459639.1

44. Inositol transport via diffusion (extracellular to periplasm) (INSTtex)
   Myo-Inositol [extracellular space] <-> Myo-Inositol [periplasm]

45. Isethionate transport via diffusion (extracellular to periplasm) (ISETACtex)
   Isethionic acid [extracellular space] <-> Isethionic acid [periplasm]
   Genes: WP_005459639.1

46. Potassium transport via diffusion (extracellular to periplasm) (Ktex)
   Potassium [extracellular space] <-> Potassium [periplasm]
   Genes: WP_005459639.1

47. L-leucine transport via diffusion (extracellular to periplasm) (LEUtex)
   L-Leucine [extracellular space] <-> L-Leucine [periplasm]
   Genes: WP_005459639.1

48. L-lysine transport via diffusion (extracellular to periplasm) (LYStex)
   L-Lysine [extracellular space] <-> L-Lysine [periplasm]
   Genes: WP_005459639.1

49. Melibiose transport via diffusion (extracellular to periplasm) (MELIBtex)
   Melibiose [extracellular space] <-> Melibiose [periplasm]

50. Methanol transport via diffusion (extracellular to periplasm) (MEOHtex)
   Methanol [extracellular space] <-> Methanol [periplasm]
   Genes: WP_005459639.1

51. Magnesium (Mg+2) transport via diffusion (extracellular to periplasm) (MG2tex)
   Magnesium [extracellular space] <-> Magnesium [periplasm]
   Genes: WP_005459639.1

52. Manganese (Mn+2) transport via diffusion (extracellular to periplasm) (MNtex)
   Mn2+ [extracellular space] <-> Mn2+ [periplasm]
   Genes: WP_005459639.1

53. Molybdate transport via diffusion (extracellular to periplasm) (MOBDtex)
   Molybdate [extracellular space] <-> Molybdate [periplasm]
   Genes: WP_005459639.1

54. Sodium transport via diffusion (extracellular to periplasm) (NAtex)
   Sodium [extracellular space] <-> Sodium [periplasm]
   Genes: WP_005459639.1

55. Ammonia transport via diffusion (extracellular to periplasm) (NH4tex)
   Ammonium [extracellular space] <-> Ammonium [periplasm]
   Genes: WP_005459639.1 (can also be spontaneous)

56. Nickel transport via diffusion (extracellular to periplasm) (NI2tex)
   Nickel [extracellular space] <-> Nickel [periplasm]
   Genes: WP_005459639.1

57. Nitrite transport via diffusion (extracellular to periplasm) (NO2tex)
   Nitrite [extracellular space] <-> Nitrite [periplasm]
   Genes: WP_005459639.1

58. Nitrate transport via diffusion (extracellular to periplasm) (NO3tex)
   Nitrate [extracellular space] <-> Nitrate [periplasm]
   Genes: WP_005459639.1

59. Octanoate transport via diffusion (extracellular to periplasm) (OCTAtex)
   Octanoate (n-C8:0) [extracellular space] <-> Octanoate (n-C8:0) [periplasm]

60. Phosphate transport via diffusion (extracellular to periplasm) (PItex)
   Phosphate [extracellular space] <-> Phosphate [periplasm]
   Genes: WP_005459639.1

61. Propionate transport via diffusion (PPAtex)
   Propionate (n-C3:0) [extracellular space] <-> Propionate (n-C3:0) [periplasm]
   Genes: WP_005459639.1

62. L-Prolinylglycine transport via diffusion (extracellular to periplasm) (PROGLYtex)
   L-Prolinylglycine [extracellular space] <-> L-Prolinylglycine [periplasm]

63. Pyruvate transport via diffusion (extracellular to periplasm) (PYRtex)
   Pyruvate [extracellular space] <-> Pyruvate [periplasm]
   Genes: WP_005459639.1

64. Ribose transport via diffusion (extracellular to periplasm) (RIBtex)
   D-Ribose [extracellular space] <-> D-Ribose [periplasm]

65. Shikimate transport via diffusion (extracellular to periplasm) (SKMtex)
   Shikimate [extracellular space] <-> Shikimate [periplasm]

66. Sulfate transport via diffusion (extracellular to periplasm) (SO4tex)
   Sulfate [extracellular space] <-> Sulfate [periplasm]
   Genes: WP_005459639.1

67. Sulfoaceate transport via diffusion (extracellular to periplasm) (SULFACtex)
   Sulfoacetate [extracellular space] <-> Sulfoacetate [periplasm]
   Genes: WP_005459639.1

68. D-tartrate transport via diffusion (extracellular to periplasm) (TARTRDtex)
   D-tartrate [extracellular space] <-> D-tartrate [periplasm]

69. L-threonine transport via diffusion (extracellular to periplasm) (THRtex)
   L-Threonine [extracellular space] <-> L-Threonine [periplasm]

70. L-valine transport via diffusion (extracellular to periplasm) (VALtex)
   L-Valine [extracellular space] <-> L-Valine [periplasm]
   Genes: WP_005459639.1

71. Zinc (Zn+2) transport via diffusion (extracellular to periplasm) (Zn2tex)
   Zinc [extracellular space] <-> Zinc [periplasm]
   Genes: WP_005459639.1